L-histidine degradation into L-glutamate in Mesorhizobium tamadayense

Class: Amino-acid degradation. Proteins placed by automatic annotation (unreviewed entries).

Sub-pathway: N-formimidoyl-L-glutamate from L-histidine
Step 1 of 3: histidine ammonia-lyase (EC 4.3.1.3). Genes: hutH (EH240_14950, A0A3P3FRS8)
  L-histidine = trans-urocanate + NH4(+) [RHEA:21232]
Step 2 of 3: urocanate hydratase (EC 4.2.1.49). Genes: hutU (EH240_14940, A0A3P3FUC6)
  4-imidazolone-5-propanoate = trans-urocanate + H2O [RHEA:13101]
Step 3 of 3: imidazolonepropionase (EC 3.5.2.7). Genes: hutI (EH240_14955, A0A3P3FSG1)
  4-imidazolone-5-propanoate + H2O = N-formimidoyl-L-glutamate [RHEA:23660]
